Aminobenzoate degradation in Sutterellaceae bacterium 4NBBH2 (metagenomic species pangenome msp_0239)
Subsystem of Gut microbiome atlas model msp_0239, a genome-scale metabolic model of Sutterellaceae bacterium 4NBBH2 (metagenomic species pangenome msp_0239). It holds 4 reactions.
The model file names no subsystems; reactions are grouped by the subsystem or pathway that their identifiers have in BiGG, VMH, KEGG or MetaCyc, so a group may be only a fragment of its pathway.

1. Anthranilate,NADH:oxygen oxidoreductase (1,2-hydroxylating, (rxn00594), EC 1.14.12.1
   NADH + O2 + 3 H+ + Anthranilate → NAD + CO2 + NH3 + Catechol  (cytosol)

2. Anthranilate,NADPH:oxygen oxidoreductase (1,2-hydroxylating, (rxn00595), EC 1.14.12.1
   NADPH + O2 + 3 H+ + Anthranilate → NADP + CO2 + NH3 + Catechol  (cytosol)

3. NADPH:p-benzoquinone oxidoreductase (rxn03558), EC 1.6.5.6, 1.6.5.2
   NADPH + H+ + Chinone → NADP + Quinol  (cytosol)

4. Nitrile aminohydrolase (rxn03870), EC 3.5.5.1
   2 H2O + Cyanobenzene ⇌ NH3 + Benzoate  (cytosol)